Organism: Methanothermus fervidus DSM 2088, genome GCF_000166095.1 (Euryarchaeota); 1 of 8 orthologous groups of one pathway present.

- RpiA, Ribose 5-phosphate isomerase A (COG0120; EC 5.3.1.6): MFER_RS00025 (WP_013413088.1, 224 aa)
Not found in this genome: Zwf (COG0364), Pgl (COG0363), Gnd (COG0362), Rpe (COG0036), RpiB (COG0698), TktA (COG0021), TalB (COG0176)

Pathway or system: Pentose phosphate pathway.
